Gut microbiome atlas model msp_0251: Selenocompound metabolism
Organism: unclassified Prevotella (metagenomic species pangenome msp_0251)
3 reactions.
The model file names no subsystems; reactions are grouped by the subsystem or pathway that their identifiers have in BiGG, VMH, KEGG or MetaCyc, so a group may be only a fragment of its pathway.

1. ATP:sulfate adenylyltransferase (rxn03373), EC 2.7.7.4
   ATP + Selenate ⇌ PPi + Adenylylselenate  (cytosol)

2. Selenocystathionine L-homocysteine-lyase (deaminating) (rxn03379), EC 4.4.1.8
   H2O + Selenocystathionine → NH3 + Pyruvate + Selenohomocysteine  (cytosol)

3. Hydrogen selenide:NADP+ oxidoreductase (rxn11571), EC 1.8.1.-
   3 NADPH + 3 H+ + Selenite → 3 H2O + 3 NADP + Selenide  (cytosol)